Pathway: Flagellar assembly - Nitrospira moscoviensis
KEGG pathway nmv02040
Organism: Nitrospira moscoviensis (Prokaryotes > Bacteria > Nitrospirota > Nitrospira)
Genes are placed on KEGG's reference pathway by orthology. The organism may not use every step.
Class: Cellular Processes > Cell motility

Genes
  fliE (NITMOv2_1915): Flagellar hook-basal body complex protein FliE [K02408]
  fliF (NITMOv2_1916): Flagellar M-ring protein FliF [K02409]
  fliG (NITMOv2_1917): Flagellar motor switch protein FliG [K02410]
  NITMOv2_1918: putative Flagellar biosynthesis protein FliH, response regulator receiver domain (modular protein) [K02411]
  fliI (NITMOv2_1919): flagellum-specific ATP synthase [K02412; EC 7.4.2.8]
  NITMOv2_1920: putative Flagellar export protein FliJ [K02413]
  NITMOv2_2206: hypothetical protein [K02414]
  fliL (NITMOv2_2203): Flagellar basal body-associated protein FliL [K02415]
  fliM (NITMOv2_2202): Flagellar motor switch protein FliM [K02416]
  fliN (NITMOv2_2201): Flagellar motor switch protein FliN [K02417]
  NITMOv2_2200: Putative Flagellar biosynthetic protein FliO, export component (modular protein) [K02418]
  fliP (NITMOv2_2199): flagellar biosynthesis protein [K02419]
  fliQ (NITMOv2_2198): flagellar biosynthesis protein [K02420]
  fliR (NITMOv2_2197): Flagellar biosynthetic protein fliR [K02421]
  flhA (NITMOv2_2195): Flagellar biosynthesis protein FlhA [K02400]
  flhB (NITMOv2_2196): Flagellar biosynthetic protein FlhB, export component [K02401]
  NITMOv2_2184: putative Flagella basal body P-ring formation protein FlgA [K02386]
  NITMOv2_1913: Flagellar basal body rod protein FlgB (modular protein) [K02387]
  flgC (NITMOv2_1914): flagellar component of cell-proximal portion of basal-body rod [K02388]
  NITMOv2_2205: putative Basal-body rod modification protein FlgD [K02389]
  NITMOv2_2204: putative flagellar hook protein flgE [K02390]
  flgF (NITMOv2_2186): Flagellar basal-body rod protein FlgF [K02391]
  flgG (NITMOv2_2185): Flagellar basal-body rod protein FlgG [K02392]
  flgH (NITMOv2_2182): Flagellar L-ring protein FlgH [K02393]
  flgI (NITMOv2_2180): flagellar basal body P-ring protein [K02394]
  NITMOv2_2179: protein of unknown function, Rod-binding domain [K02395]
  NITMOv2_2176: First flagellar hook-filament junction protein FlgK (modular protein) [K02396]
  NITMOv2_2175: hypothetical protein [K02397]
  fliC (NITMOv2_2152): Flagellin [K02406]
  NITMOv2_2150: putative Flagellar capping protein FliD [K02407]
  fliS (NITMOv2_2149): Flagellin-specific chaperone FliS [K02422]
  motA (NITMOv2_2132): Flagellar motor protein MotA [K02556]
  motB (NITMOv2_2131): Flagellar motor protein MotB [K02557]
  flgM (NITMOv2_2178): Anti-sigma 28 factor FlgM [K02398]
  rpoD (NITMOv2_0374): RNA polymerase sigma factor [K03086]
  rpoD (NITMOv2_0847): RNA polymerase, sigma 70 (sigma D) factor [K03086]
  rpoN (NITMOv2_1238): RNA polymerase, sigma-54 (Sigma N) factor [K03092]
  fliA (NITMOv2_2192): RNA polymerase sigma factor for flagellar operon [K02405]
